Organism: Mobilisporobacter senegalensis. Proteins placed by automatic annotation (unreviewed entries).

Sub-pathway: chorismate from D-erythrose 4-phosphate and phosphoenolpyruvate
Step 1 of 7: 3-deoxy-7-phosphoheptulonate synthase (EC 2.5.1.54). Genes: EDD66_11533 (A0A3N1X8N3)
  D-erythrose 4-phosphate + phosphoenolpyruvate + H2O = 7-phospho-2-dehydro-3-deoxy-D-arabino-heptonate + phosphate [RHEA:14717]
Step 2 of 7: 3-dehydroquinate synthase (EC 4.2.3.4). Genes: aroB (EDD66_10391, A0A3N1XR91)
  7-phospho-2-dehydro-3-deoxy-D-arabino-heptonate = 3-dehydroquinate + phosphate [RHEA:21968]
Step 3 of 7: 3-dehydroquinate dehydratase (EC 4.2.1.10). Genes: aroQ (EDD66_10755, A0A3N1XLY5)
  3-dehydroquinate = 3-dehydroshikimate + H2O [RHEA:21096]
Step 5 of 7: shikimate kinase (EC 2.7.1.71). Genes: aroK (EDD66_10756, A0A3N1XPW1), aroK (EDD66_101563, A0A3N1Y306)
  shikimate + ATP = 3-phosphoshikimate + ADP + H(+) [RHEA:13121]
Step 6 of 7: 3-phosphoshikimate 1-carboxyvinyltransferase (EC 2.5.1.19). Genes: aroA (EDD66_10762, A0A3N1XLV1)
  3-phosphoshikimate + phosphoenolpyruvate = 5-O-(1-carboxyvinyl)-3-phosphoshikimate + phosphate [RHEA:21256]
Step 7 of 7: chorismate synthase (EC 4.2.3.5). Genes: aroC (EDD66_105284, A0A3N1XT56)
  5-O-(1-carboxyvinyl)-3-phosphoshikimate = chorismate + phosphate [RHEA:21020]

Pathway: chorismate biosynthesis (metabolic intermediate biosynthesis) in Mobilisporobacter senegalensis.
